AGORA2 Bifidobacterium pseudocatenulatum ERR2221142, a genome-scale metabolic model of Bifidobacterium pseudocatenulatum ERR2221142: subsystems with one or two reactions

Aminobenzoate degradation
1. 4-Nitrophenyl phosphate phosphohydrolase, EC 3.1.3.1, 3.1.3.2, 3.1.3.41
   4-nitrophenyl phosphate(2-) + H2O → H+ + phosphate + 4-Hydroxynitrobenzene, p-Nitrophenol  (cytosol)
   Genes: ERR2221142.contigs.RAST.CDS.71

Fatty acid oxidation
1. Acetyl Coenzyme A Acp Transacylase, EC 2.3.1.38
   acyl carrier protein + Acetyl-CoA ⇌ Acetyl-ACP + CoA  (cytosol)
2. Malonyl Coenzyme A-Acp Transacylase, EC 2.3.1.85
   acyl carrier protein + Malonyl-CoA ⇌ CoA + Malonyl-[acyl-carrier protein]  (cytosol)

Biotin metabolism
1. biotin-carboxyl-carrier-protein:carbon-dioxide ligase (ADP-forming)
   Holocarboxylase (biotin covalent bound to Lys residue of apoC) + ATP + Bicarbonate → ADP + Carboxybiotin-carboxyl-carrier protein + H+ + phosphate  (cytosol)
   Genes: ERR2221142.contigs.RAST.CDS.1408 and unknown gene and ERR2221142.contigs.RAST.CDS.1408 and unknown gene

Benzoate degradation
1. 4-carboxymuconolactone decarboxylase, EC 4.1.1.44
   2-Carboxy-2,5-dihydro-5-oxofuran-2-acetate + H+ → 5-Oxo-4,5-dihydrofuran-2-acetate + CO2  (cytosol)
   Genes: ERR2221142.contigs.RAST.CDS.752 or ERR2221142.contigs.RAST.CDS.945

Nucleotide sugar metabolism
1. Glucose-1-Phosphate Thymidylyltransferase, EC 2.7.7.24
   dTTP + D-Glucose 1-phosphate + H+ → dTDP-glucose(2-) + Diphosphate  (cytosol)
   Genes: ERR2221142.contigs.RAST.CDS.472 or ERR2221142.contigs.RAST.CDS.385
2. DTDPglucose 4, 6-Dehydratase, EC 4.2.1.46
   dTDP-glucose(2-) → dTDP-4-dehydro-6-deoxy-alpha-D-glucose(2-) + H2O  (cytosol)
   Genes: ERR2221142.contigs.RAST.CDS.383 or ERR2221142.contigs.RAST.CDS.372

Lipopolysaccharide biosynthesis
1. Glucosyltransferase IV, reversible, EC 2.4.1.-
   phosphate + Sucrose ⇌ D-Fructose + D-Glucose 1-phosphate  (cytosol)
   Genes: ERR2221142.contigs.RAST.CDS.1187 or ERR2221142.contigs.RAST.CDS.1414
2. dTDP-4-dehydrorhamnose reductase, reversible, EC 1.1.1.133
   dTDP-4-dehydro-6-deoxy-L-mannose(2-) + H+ + NADPH ⇌ dTDP-L-rhamnose + NADP+  (cytosol)
   Genes: ERR2221142.contigs.RAST.CDS.384

tRNA Charging
1. glutamyl-tRNA reductase, EC 1.2.1.70
   L-Glutamyl-tRNA(Glu) + H+ + NADPH → L-Glutamate 1-semialdehyde + NADP+ + tRNA (Glu)  (cytosol)
2. Glutamyl-tRNA synthetase, EC 6.1.1.17
   ATP + L-glutamate + tRNA (Glu) → AMP + L-Glutamyl-tRNA(Glu) + Diphosphate  (cytosol)
   Genes: ERR2221142.contigs.RAST.CDS.1322

Tetrahydrobiopterin metabolism
1. GTP Cyclohydrolase I, EC 3.5.4.16
   GTP + H2O → 7,8-dihydroneopterin 3-triphosphate(4-) + Formate + H+  (cytosol)
   Genes: ERR2221142.contigs.RAST.CDS.1578

Miscellaneous
1. Carboxylic Acid Dissociation, EC 4.2.1.1
   CO2 + H2O ⇌ H+ + Bicarbonate  (cytosol)
   Genes: ERR2221142.contigs.RAST.CDS.1130

Glyoxylate and dicarboxylate metabolism
1. lacaldehyde reductase (S-propane-1,2-diol forming), EC 1.1.1.77
   H+ + (S)-lactaldehyde + NADH ⇌ (S)-propane-1,2-diol + NAD+  (cytosol)
   Genes: ERR2221142.contigs.RAST.CDS.1570
2. Phosphoglycolate Phosphatase, EC 3.1.3.18
   2-phosphonatoglycolate(3-) + H2O → glycolate + phosphate  (cytosol)
   Genes: ERR2221142.contigs.RAST.CDS.898

Oxidative phosphorylation
1. Inorganic Diphosphatase, EC 3.6.1.1
   H2O + Diphosphate → H+ + 2 phosphate  (cytosol)
   Genes: ERR2221142.contigs.RAST.CDS.328

Lipoate metabolism
1. RE1944, EC 2.3.1.65
   ATP + Lipoate ⇌ lipoyl-AMP(1-) + Diphosphate  (cytosol)
   Genes: ERR2221142.contigs.RAST.CDS.434

ROS detoxification
1. hydrogen peroxide reductase (thioredoxin), EC 1.11.1.7
   Hydrogen peroxide + Reduced thioredoxin → 2 H2O + Oxidized thioredoxin  (cytosol)
   Genes: ERR2221142.contigs.RAST.CDS.443

Sulfur metabolism
1. Thioredoxin reductase (EC 1.8.1.9)
   H+ + NADPH + Oxidized thioredoxin ⇌ NADP+ + Reduced thioredoxin  (cytosol)
   Genes: ERR2221142.contigs.RAST.CDS.1108